Organism: Galbula dea. Proteins placed by automatic annotation (unreviewed entries).

Sub-pathway: (R)-noradrenaline from dopamine
Step 1 of 1: dopamine beta-monooxygenase (EC 1.14.17.1). Genes: Dbh (GALDEA_R03065, A0A7K9SYZ1)
  dopamine + 2 L-ascorbate + O2 = (R)-noradrenaline + 2 monodehydro-L-ascorbate radical + H2O [RHEA:19117]

Pathway: (R)-noradrenaline biosynthesis (catecholamine biosynthesis) in Galbula dea.
